# Chlorocyclohexane and chlorobenzene degradation - Telluria mixta
KEGG pathway tmj00361
Organism: Telluria mixta (Prokaryotes > Bacteria > Betaproteobacteria > Telluria)
Projected from a reference pathway through KEGG orthologs, so not all of it need apply to this organism.
Class: Metabolism > Xenobiotics biodegradation and metabolism

[Benzene degradation, benzene => catechol (module M00548, complete in this genome)]
Step 1: Benzene => Phenol. Benzene + Oxygen + NADH + H+ <=> Phenol + NAD+ + H2O (R10042, EC 1.14.13.244). Catalysed by phenol/toluene 2-monooxygenase (NADH) P3/A3: P0M04_30695; phenol/toluene 2-monooxygenase (NADH) P1/A1: P0M04_30705; phenol/toluene 2-monooxygenase (NADH) P2/A2: P0M04_30700; phenol/toluene 2-monooxygenase (NADH) P4/A4: P0M04_30690; phenol/toluene 2-monooxygenase (NADH) P5/A5: P0M04_30685; phenol/toluene 2-monooxygenase (NADH) P0/A0: P0M04_30710.
Step 2: Phenol => Catechol. Phenol + Oxygen + NADH + H+ <=> Catechol + NAD+ + H2O (R10043, EC 1.14.13.244). Catalysed by phenol/toluene 2-monooxygenase (NADH) P3/A3: P0M04_30695; phenol/toluene 2-monooxygenase (NADH) P1/A1: P0M04_30705; phenol/toluene 2-monooxygenase (NADH) P2/A2: P0M04_30700; phenol/toluene 2-monooxygenase (NADH) P4/A4: P0M04_30690; phenol/toluene 2-monooxygenase (NADH) P5/A5: P0M04_30685; phenol/toluene 2-monooxygenase (NADH) P0/A0: P0M04_30710.

[Further reactions]
  2-Chloromaleylacetate => 2-Maleylacetate. 2-Chloromaleylacetate + NADH <=> 2-Maleylacetate + NAD+ + Cl- (R05355, EC 1.3.1.32). Catalysed by maleylacetate reductase: P0M04_19450.
  Benzene-1,2,4-triol => 2-Maleylacetate. Benzene-1,2,4-triol + Oxygen <=> 2-Maleylacetate (R03891, EC 1.13.11.37). Catalysed by hydroxyquinol 1,2-dioxygenase: P0M04_19420.
  2,5-Dichloro-carboxymethylenebut-2-en-4-olide => 2,5-Dichloro-4-oxohex-2-enedioate. 2,5-Dichloro-carboxymethylenebut-2-en-4-olide + H2O <=> 2,5-Dichloro-4-oxohex-2-enedioate (R06835, EC 3.1.1.45). Catalysed by carboxymethylenebutenolidase: P0M04_02035, P0M04_03520, P0M04_04150.
  2,5-Dichloro-4-oxohex-2-enedioate => 2-Chloro-3-oxoadipate. 2,5-Dichloro-4-oxohex-2-enedioate + 2 NADH + 2 H+ <=> 2-Chloro-3-oxoadipate + Hydrochloric acid + 2 NAD+ (R06848, EC 1.3.1.32). Catalysed by maleylacetate reductase: P0M04_19450.
  Chloroacetic acid => Glycolate. Chloroacetic acid + H2O <=> Glycolate + Hydrochloric acid (R05287, EC 3.8.1.2). Catalysed by 2-haloacid dehalogenase: P0M04_03490, P0M04_16285, P0M04_16325.
  cis-2-Chloro-4-carboxymethylenebut-2-en-1,4-olide => 2-Chloromaleylacetate. cis-2-Chloro-4-carboxymethylenebut-2-en-1,4-olide + H2O <=> 2-Chloromaleylacetate (R05511, EC 3.1.1.45). Catalysed by carboxymethylenebutenolidase: P0M04_02035, P0M04_03520, P0M04_04150.
  trans-4-Carboxymethylenebut-2-en-4-olide => 2-Maleylacetate. trans-4-Carboxymethylenebut-2-en-4-olide + H2O <=> 2-Maleylacetate (R06838, EC 3.1.1.45). Catalysed by carboxymethylenebutenolidase: P0M04_02035, P0M04_03520, P0M04_04150.
  4-Chlorocatechol => 3-Chloro-cis,cis-muconate. 4-Chlorocatechol + Oxygen <=> 3-Chloro-cis,cis-muconate (R04258, EC 1.13.11.1). Catalysed by catechol 1,2-dioxygenase: catA (P0M04_19640).
  cis-4-Carboxymethylenebut-2-en-4-olide => 2-Maleylacetate. cis-4-Carboxymethylenebut-2-en-4-olide + H2O <=> 2-Maleylacetate (R03893, EC 3.1.1.45). Catalysed by carboxymethylenebutenolidase: P0M04_02035, P0M04_03520, P0M04_04150.
  3-Chloro-cis,cis-muconate => Protoanemonin. 3-Chloro-cis,cis-muconate <=> Protoanemonin + Hydrochloric acid + CO2 (R05390, EC 5.5.1.1). Catalysed by muconate cycloisomerase: P0M04_19650.
  Protoanemonin => cis-Acetylacrylate. Protoanemonin + H2O <=> cis-Acetylacrylate (R05510, EC 3.1.1.45). Catalysed by carboxymethylenebutenolidase: P0M04_02035, P0M04_03520, P0M04_04150.
  4-Chlorocatechol => 5-Chloro-2-hydroxymuconic semialdehyde. 4-Chlorocatechol + Oxygen <=> 5-Chloro-2-hydroxymuconic semialdehyde (R05406, EC 1.13.11.2). Catalysed by catechol 2,3-dioxygenase: P0M04_30650.
  Tetrachlorocatechol => Tetrachloro-cis,cis-muconate. Tetrachlorocatechol + Oxygen <=> Tetrachloro-cis,cis-muconate (R09134, EC 1.13.11.1). Catalysed by catechol 1,2-dioxygenase: catA.
  2,3,5-Trichlorodienelactone => 2,3,5-Trichloromaleylacetate. 2,3,5-Trichlorodienelactone + H2O <=> 2,3,5-Trichloromaleylacetate (R09136, EC 3.1.1.45). Catalysed by carboxymethylenebutenolidase: P0M04_02035, P0M04_03520, P0M04_04150.
  2,3,5-Trichloromaleylacetate => 2,4-Dichloro-3-oxoadipate. 2,3,5-Trichloromaleylacetate + 2 NADH + 2 H+ <=> 2,4-Dichloro-3-oxoadipate + 2 NAD+ + Hydrochloric acid (R09137, EC 1.3.1.32). Catalysed by maleylacetate reductase: P0M04_19450.
  2,3,5-Trichloromaleylacetate => 2,4-Dichloro-3-oxoadipate. 2,3,5-Trichloromaleylacetate + 2 NADPH + 2 H+ <=> 2,4-Dichloro-3-oxoadipate + 2 NADP+ + Hydrochloric acid (R09138, EC 1.3.1.32). Catalysed by maleylacetate reductase: P0M04_19450.

[Modules complete in this genome]
  Benzene degradation, benzene => catechol (M00548)
